Chromatin organisation > post-translational histone modification > histone acetylation
Digitaria exilis, MapMan bin assignment (PLAZA 5.0)

Identifier: 12.3.1
Parent bin: Chromatin organisation > post-translational histone modification
Child terms with annotated genes: Chromatin organisation > post-translational histone modification > histone acetylation > NuA4 histone acetyltransferase complex (28); Chromatin organisation > post-translational histone modification > histone acetylation > histone acetyltransferase (HAC/HPCAT) (7)

Chromatin organisation > post-translational histone modification > histone acetylation > NuA4 histone acetyltransferase complex (28):
- Dexi2B01G0033890
- Dexi9B01G0046760
- Dexi2B01G0033900
- Dexi2A01G0035130
- Dexi3B01G0018120
- Dexi5B01G0032120
- Dexi1A01G0024680
- Dexi9B01G0048890
- Dexi5A01G0017990
- Dexi3B01G0014850
- DexiUA01G0019450
- Dexi1A01G0012180
- Dexi3A01G0019180
- Dexi9A01G0047380
- Dexi1B01G0011840
- Dexi2A01G0014030
- Dexi5B01G0018390
- Dexi2B01G0032620
- Dexi3B01G0019640
- Dexi1B01G0023580
- Dexi6A01G0011350
- Dexi2B01G0013090
- Dexi3A01G0014650
- Dexi2A01G0035140
- Dexi2A01G0033880
- Dexi6B01G0009420
- Dexi2B01G0030200
- Dexi3A01G0017710

Chromatin organisation > post-translational histone modification > histone acetylation > histone acetyltransferase (HAC/HPCAT) (7):
Dexi1A01G0003350 Dexi1A01G0003470 Dexi1B01G0003510 Dexi5A01G0035780 Dexi5B01G0035770 Dexi6A01G0008380 Dexi6B01G0007110
